Target: Fzd8
Organism: Mus musculus (translated from human by orthology)
Identifier: Q61091
Protein name: Frizzled-8

Regulation collected from pathway and interaction resources:
1. Wnt1 (Proto-oncogene Wnt-1) activates Fzd8 [CellCall, CellTalkDB, EMBRACE, Fantom5, HINT, HPMR, HPRD, NetPath, Ramilowski2015, SIGNOR, STRING, Wang, connectomeDB2020, iTALK; PMID 1545408415454080, 15454084, 11448771]
2. Wnt3 (Proto-oncogene Wnt-3) activates Fzd8 [CellCall, CellTalkDB, EMBRACE, Fantom5, HPMR, Ramilowski2015, STRING, Wang, connectomeDB2020, iTALK; PMID 15454084, 18528331, 15]
3. Wnt3a (Protein Wnt-3a) activates Fzd8 [CellCall, CellTalkDB, EMBRACE, Fantom5, NetPath, Ramilowski2015, SIGNOR, STRING, Wang, connectomeDB2020, iTALK; PMID 22303445, 20093360, 22653731]
4. Wnt8a (Protein Wnt-8a) activates Fzd8 [CellCall, SignaLink3, Wang, connectomeDB2020; PMID 10097073, 23331499, 28733458]
5. Rspo1 acts on Fzd8 [CellTalkDB, Fantom5, NetPath, STRING, iTALK; PMID 32196115, 17976036]
6. Rspo3 (R-spondin-3) acts on Fzd8 [CellTalkDB, Cellinker, EMBRACE, Fantom5, NetPath, Ramilowski2015, STRING, connectomeDB2020, iTALK; PMID 16543246, 17976036]
7. Ryk (Inactive tyrosine-protein kinase RYK) activates Fzd8 [CellChatDB-cofactors, HPRD, NetPath, PhosphoPoint, SIGNOR, SPIKE; PMID 15454084, 17035295]
8. Wnt5a (Protein Wnt-5a) activates Fzd8 [CellCall, CellChatDB, CellTalkDB, EMBRACE, Fantom5, NetPath, Ramilowski2015, STRING, Wang, connectomeDB2020, iTALK; PMID 21518267, 20093360]
9. Wnt5b (Protein Wnt-5b) activates Fzd8 [CellCall, CellChatDB, NetPath, Wang, connectomeDB2020; PMID 20093360, 26849959]
10. Igfbp4 (Insulin-like growth factor-binding protein 4) acts on Fzd8 [CellTalkDB, Cellinker, EMBRACE, Fantom5, Ramilowski2015, STRING, connectomeDB2020, iTALK; PMID 18528331]
11. Wnt10a (Protein Wnt-10a) activates Fzd8 [CellCall, Wang, connectomeDB2020; PMID 28733458]
12. Wnt11 (Protein Wnt-11) activates Fzd8 [CellCall, CellChatDB, Wang, connectomeDB2020; PMID 29717114]
13. Wnt2 (Protein Wnt-2) activates Fzd8 [CellCall, CellTalkDB, Fantom5, Ramilowski2015, STRING, Wang, connectomeDB2020, iTALK; PMID 23815780]
14. Wnt4 (Protein Wnt-4) activates Fzd8 [CellCall, CellTalkDB, Wang; PMID 32103204]
15. Wnt7b (Protein Wnt-7b) activates Fzd8 [CellCall, Wang, connectomeDB2020; PMID 28733458]
16. Wnt9b (Protein Wnt-9b) activates Fzd8 [CellCall, Wang, connectomeDB2020; PMID 28733458]
17. Znrf3 (E3 ubiquitin-protein ligase ZNRF3) inhibits Fzd8 [KEGG-MEDICUS, SIGNOR; PMID 22575959]
18. Signalling regulators without a cited paper, each activates Fzd8: Atp6v0a4, Atp6v0d1, Atp6v0d2, Atp6v1b1, Atp6v1d, Atp6v1f, Atp6v1g1, Atp6v1g2, Atp6v1g3, Atp6v1h, Wnt10b, Wnt16, Wnt2b, Wnt6, Wnt7a, Wnt8b, Wnt9a [Wang]; Ror1, Ror2 [CellChatDB-cofactors]
19. Signalling regulators without a cited paper, each inhibits Fzd8: Sfrp1, Sfrp2, Sfrp4, Sfrp5 [Wang]
20. Elk1 (ETS domain-containing protein Elk-1) induces transcription of Fzd8 [ExTRI, NTNU.Curated; PMID 15809770]
21. Binding partners, no direction known: Fzd8 [HINT, NetPath; PMID 28467818, 31086346, 15454084]; Psmd4 [Cui2007, Wang]